Lipoate biosynthesis in Skermanella pratensis W17

Genome GCF_008843145.1 (Alphaproteobacteria); 2 of 3 orthologous groups present.

- LipA, Lipoate synthase (COG0320; EC 2.8.1.8): DPR14_RS13055 (WP_158045536.1, 319 aa)
  [[Fe-S] cluster scaffold protein carrying a second [4Fe-4S](2+) cluster] + N(6)-octanoyl-L-lysyl-[protein] + 2 oxidized [2Fe-2S]-[ferredoxin] + 2 S-adenosyl-L-methionine + 4 H(+) = [[Fe-S] cluster scaffold protein] + N(6)-[(R)-dihydrolipoyl]-L-lysyl-[protein] + 4 Fe(3+) + 2 hydrogen sulfide + 2 5'-deoxyadenosine + 2 L-methionine + 2 reduced [2Fe-2S]-[ferredoxin]
- LipB, Lipoate-protein ligase B (COG0321; EC 2.3.1.181): DPR14_RS05500 (WP_246149293.1, 213 aa)
  octanoyl-[ACP] + L-lysyl-[protein] = N(6)-octanoyl-L-lysyl-[protein] + holo-[ACP] + H(+)
Not found in this genome: LplA (COG0095)
